Tetrahydrofolate interconversion in Adhaeribacter aerolatus

Class: One-carbon metabolism. Proteins placed by automatic annotation (unreviewed entries).

Member: glycine hydroxymethyltransferase (EC 2.1.2.1). Genes: glyA (AAE02nite_36470, A0A512B200)
  (6R)-5,10-methylene-5,6,7,8-tetrahydrofolate + glycine + H2O = (6S)-5,6,7,8-tetrahydrofolate + L-serine [RHEA:15481]
Member: methylenetetrahydrofolate reductase (NADH) (EC 1.5.1.54); methylenetetrahydrofolate reductase [NAD(P)H] (EC 1.5.1.20). Genes: AAE02nite_02290 (A0A512AS81)
  (6S)-5-methyl-5,6,7,8-tetrahydrofolate + NAD(+) = (6R)-5,10-methylene-5,6,7,8-tetrahydrofolate + NADH + H(+) [RHEA:19821]
Member: methenyltetrahydrofolate cyclohydrolase (EC 3.5.4.9); methylenetetrahydrofolate dehydrogenase (NADP(+)) (EC 1.5.1.5). Genes: folD (AAE02nite_23940, A0A512AYF5)
  (6R)-5,10-methenyltetrahydrofolate + H2O = (6R)-10-formyltetrahydrofolate + H(+) [RHEA:23700]
  (6R)-5,10-methylene-5,6,7,8-tetrahydrofolate + NADP(+) = (6R)-5,10-methenyltetrahydrofolate + NADPH [RHEA:22812]
